Fatty acid biosynthesis in Hyunsoonleella jejuensis

Class: Lipid metabolism. Proteins placed by automatic annotation (unreviewed entries).

Member: beta-ketoacyl-[acyl-carrier-protein] synthase III (EC 2.3.1.180). Genes: fabH (SAMN05421824_0533, A0A1H9BCT8), SAMN05421824_2520 (A0A1H9JHU5)
  malonyl-[ACP] + acetyl-CoA + H(+) = 3-oxobutanoyl-[ACP] + CO2 + CoA [RHEA:12080]
Member: 3-oxoacyl-[acyl-carrier-protein] reductase (EC 1.1.1.100). Genes: SAMN05421824_1676 (A0A1H9G4R3)
  a (3R)-hydroxyacyl-[ACP] + NADP(+) = a 3-oxoacyl-[ACP] + NADPH + H(+) [RHEA:17397]
Member: beta-ketoacyl-[acyl-carrier-protein] synthase I (EC 2.3.1.41); beta-ketoacyl-[acyl-carrier-protein] synthase II (EC 2.3.1.179). Genes: SAMN05421824_0573 (A0A1H9BGM8)
  a fatty acyl-[ACP] + malonyl-[ACP] + H(+) = a 3-oxoacyl-[ACP] + holo-[ACP] + CO2 [RHEA:22836]
  (9Z)-hexadecenoyl-[ACP] + malonyl-[ACP] + H(+) = 3-oxo-(11Z)-octadecenoyl-[ACP] + holo-[ACP] + CO2 [RHEA:55040]
Other members. Genes: SAMN05421824_0532 (A0A1H9BCY3), acpP (SAMN05421824_0574, A0A1H9BGN7)
